# Lipid metabolism > glycerolipid biosynthesis

Organism: Zoysia japonica ssp. nagirizaki
Source: MapMan bin assignment (PLAZA 5.0)

Lipid metabolism > glycerolipid biosynthesis > phosphatidate (19):
Zjn_sc00001.1.g08030.1.sm.mkhc, Zjn_sc00004.1.g10980.1.am.mkhc, Zjn_sc00009.1.g09360.1.sm.mkhc, Zjn_sc00010.1.g02000.1.am.mkhc, Zjn_sc00013.1.g03670.1.sm.mk, Zjn_sc00014.1.g03360.1.sm.mk, Zjn_sc00014.1.g09140.1.am.mk, Zjn_sc00023.1.g04050.1.sm.mkhc, Zjn_sc00027.1.g05550.1.sm.mk, Zjn_sc00027.1.g05950.1.sm.mkhc, Zjn_sc00034.1.g01530.1.sm.mk, Zjn_sc00038.1.g02230.1.am.mk, Zjn_sc00038.1.g02840.1.sm.mkhc, Zjn_sc00040.1.g02620.1.sm.mkhc, Zjn_sc00043.1.g01680.1.am.mk, Zjn_sc00059.1.g01660.1.sm.mkhc, Zjn_sc00096.1.g01200.1.am.mkhc, Zjn_sc00155.1.g00540.1.am.mk, Zjn_sc00201.1.g00060.1.am.mk

Lipid metabolism > glycerolipid biosynthesis > diacylglycerol (13):
- Zjn_sc00003.1.g03910.1.am.mkhc
- Zjn_sc00005.1.g06290.1.cf.mkhc
- Zjn_sc00007.1.g10075.1.br
- Zjn_sc00011.1.g00610.1.sm.mkhc
- Zjn_sc00012.1.g02490.1.sm.mkhc
- Zjn_sc00022.1.g04020.1.sm.mkhc
- Zjn_sc00029.1.g01360.1.am.mk
- Zjn_sc00050.1.g03310.1.sm.mkhc
- Zjn_sc00069.1.g01710.1.sm.mkhc
- Zjn_sc00081.1.g00220.1.am.mkhc
- Zjn_sc00119.1.g00620.1.am.mkhc
- Zjn_sc00147.1.g00610.1.am.mk
- Zjn_sc01302.1.g00010.1.am.mk

Lipid metabolism > glycerolipid biosynthesis > triacylglycerol (6):
- Zjn_sc00039.1.g01850.1.am.mkhc
- Zjn_sc00018.1.g04290.1.sm.mkhc
- Zjn_sc00069.1.g03190.1.sm.mkhc
- Zjn_sc00016.1.g04860.1.sm.mkhc
- Zjn_sc00146.1.g00080.1.sm.mkhc
- Zjn_sc00007.1.g06870.1.am.mkhc

Lipid metabolism > glycerolipid biosynthesis > phosphatidylethanolamine (14):
Zjn_sc00004.1.g00830.1.sm.mkhc Zjn_sc00004.1.g11160.1.sm.mkhc Zjn_sc00014.1.g09660.1.sm.mkhc Zjn_sc00018.1.g02020.1.sm.mk Zjn_sc00018.1.g04660.1.sm.mkhc Zjn_sc00018.1.g05640.1.am.mk Zjn_sc00020.1.g01420.1.am.mkhc Zjn_sc00022.1.g03060.1.am.mk Zjn_sc00023.1.g04150.1.am.mkhc Zjn_sc00028.1.g03610.1.sm.mkhc Zjn_sc00039.1.g02200.1.sm.mkhc Zjn_sc00098.1.g00240.1.am.mkhc Zjn_sc00155.1.g00740.1.sm.mkhc Zjn_sc00183.1.g00160.1.sm.mkhc

Lipid metabolism > glycerolipid biosynthesis > phosphatidylcholine (21):
Zjn_sc00004.1.g00830.1.sm.mkhc, Zjn_sc00005.1.g04110.1.sm.mkhc, Zjn_sc00007.1.g09300.1.sm.mkhc, Zjn_sc00008.1.g05680.1.sm.mkhc, Zjn_sc00011.1.g01700.1.sm.mkhc, Zjn_sc00011.1.g01980.1.am.mk, Zjn_sc00012.1.g02580.1.sm.mkhc, Zjn_sc00022.1.g05660.1.sm.mkhc, Zjn_sc00027.1.g02810.1.sm.mkhc, Zjn_sc00027.1.g03530.1.sm.mkhc, Zjn_sc00029.1.g03170.1.sm.mk, Zjn_sc00029.1.g03180.1.am.mkhc, Zjn_sc00029.1.g04240.1.sm.mkhc, Zjn_sc00037.1.g00940.1.sm.mkhc, Zjn_sc00037.1.g01760.1.sm.mkhc, Zjn_sc00047.1.g02560.1.sm.mkhc, Zjn_sc00059.1.g01750.1.sm.mkhc, Zjn_sc00063.1.g01460.1.sm.mk, Zjn_sc00064.1.g00720.1.sm.mkhc, Zjn_sc00069.1.g01930.1.sm.mkhc, Zjn_sc00155.1.g00740.1.sm.mkhc

Lipid metabolism > glycerolipid biosynthesis > phosphatidylserine (3):
Zjn_sc00005.1.g07530.1.sm.mk Zjn_sc00012.1.g02190.1.sm.mkhc Zjn_sc00043.1.g00480.1.sm.mk

Lipid metabolism > glycerolipid biosynthesis > phosphatidylglycerol (10):
- Zjn_sc00009.1.g11340.1.sm.mkhc
- Zjn_sc00011.1.g02760.1.sm.mkhc
- Zjn_sc00012.1.g03590.1.sm.mkhc
- Zjn_sc00027.1.g04060.1.sm.mkhc
- Zjn_sc00029.1.g05300.1.sm.mkhc
- Zjn_sc00037.1.g05490.1.sm.mkhc
- Zjn_sc00040.1.g00320.1.am.mkhc
- Zjn_sc00040.1.g02400.1.sm.mkhc
- Zjn_sc00045.1.g04870.1.sm.mkhc
- Zjn_sc00050.1.g03370.1.sm.mk

Lipid metabolism > glycerolipid biosynthesis > cardiolipin (1):
Zjn_sc00107.1.g00030.1.sm.mkhc

Identifier: 5.2
Parent bin: Lipid metabolism
Child terms with annotated genes: Lipid metabolism > glycerolipid biosynthesis > phosphatidate (19); Lipid metabolism > glycerolipid biosynthesis > diacylglycerol (13); Lipid metabolism > glycerolipid biosynthesis > triacylglycerol (6); Lipid metabolism > glycerolipid biosynthesis > phosphatidylethanolamine (14); Lipid metabolism > glycerolipid biosynthesis > phosphatidylcholine (21); Lipid metabolism > glycerolipid biosynthesis > phosphatidylserine (3); Lipid metabolism > glycerolipid biosynthesis > phosphatidylglycerol (10); Lipid metabolism > glycerolipid biosynthesis > cardiolipin (1)
